A KEGG organism pathway
Organism: Bacillus tropicus (Prokaryotes > Bacteria > Bacilli > Bacillus)
Genes are placed on KEGG's reference pathway by orthology. The organism may not use every step.
Only part of this genome's gene assignments is listed here.

Genes:
* dfrA (FJR70_08430): dihydrofolate reductase [K00287; EC 1.5.1.3]
* metH (FJR70_15060): methionine synthase [K00548; EC 2.1.1.13]
* thyA (FJR70_08435): thymidylate synthase [K00560; EC 2.1.1.45]
* glyA (FJR70_20725): serine hydroxymethyltransferase [K00600; EC 2.1.2.1]
* FJR70_15115: 5-formyltetrahydrofolate cyclo-ligase [K01934; EC 6.3.3.2]

Name of this pathway: Folate transport and metabolism - Bacillus tropicus
KEGG pathway btro04981
Class: Organismal Systems > Digestive system
